One subsystem of AGORA2 Anaerococcus jeddahensis DSM 100537, a genome-scale metabolic model of Anaerococcus jeddahensis DSM 100537, version 2.01: 13 reactions and 15 genes.

1. Methyltransferase, EC 2.1.1.-
   5 Methyltetrahydropteroyltri L glutamate + S-Adenosyl-L-homocysteine + proton ⇌ S-Adenosyl-L-methionine + Tetrahydropteroyltri L glutamate  (cytosol)
   Genes: BN2087_RS05650

2. Adenosylhomocysteinase, EC 3.3.1.1
   S-Adenosyl-L-homocysteine + Water ⇌ Adenosine + L-homocysteine  (cytosol)

3. 5 methyltetrahydropteroyltriglutamate homocysteine S methyltransferase, EC 2.1.1.14
   5 Methyltetrahydropteroyltri L glutamate + L-homocysteine → L-methionine + Tetrahydropteroyltri L glutamate  (cytosol)
   Genes: BN2087_RS05650

4. Methionine Adenosyltransferase, EC 2.5.1.6
   ATP + Water + L-methionine → S-Adenosyl-L-methionine + hydrogenphosphate + Diphosphate  (cytosol)
   Genes: BN2087_RS00910

5. methionine g lyase, EC 4.4.1.11
   Water + L-methionine → 2-Oxobutanoate + Methanethiol + Ammonium  (cytosol)
   Genes: BN2087_RS01315 or BN2087_RS03950

6. L-methionine-S-oxide reductase, reversible, EC 1.8.4.13, 1.8.4.14
   L-Methionine Sulfoxide + Reduced thioredoxin ⇌ Water + L-methionine + Oxidized thioredoxin  (cytosol)
   Genes: BN2087_RS08265

7. cysteine synthase (Thiosulfate), EC 2.5.1.47
   O-Acetyl-L-serine + Reduced thioredoxin + thiosulfate(2-) ⇌ Acetate + L-cysteine + proton + Sulfite + Oxidized thioredoxin  (cytosol)
   Genes: BN2087_RS06410

8. Cysteine Transaminase, EC 2.6.1.1, 2.6.1.3
   2-Oxoglutarate + L-cysteine ⇌ L-glutamate + 3-mercaptopyruvate  (cytosol)
   Genes: BN2087_RS00380

9. S-adenosylhomocysteine nucleosidase reversible, EC 3.2.2.9
   S-Adenosyl-L-homocysteine + Water ⇌ Adenine + S-Ribosyl-L-homocysteine  (cytosol)
   Genes: BN2087_RS06990

10. RE3009C
   Phosphoadenosine phosphosulfate + Reduced thioredoxin → 2 proton + adenosine 3,5-bismonophosphate(4-) + Sulfite + Oxidized thioredoxin  (cytosol)
   Genes: BN2087_RS02730

11. Serine acetyltransferase (EC 2.3.1.30)
   Acetyl-CoA + L-serine → O-Acetyl-L-serine + Coenzyme A  (cytosol)
   Genes: BN2087_RS06415

12. cysteine synthase, EC 2.5.1.47
   O-Acetyl-L-serine + Hydrogen sulfide → Acetate + L-cysteine + proton  (cytosol)
   Genes: BN2087_RS06410

13. L-Serine Ammonia-Lyase Ec:4.3.1.17
   L-serine → Ammonium + Pyruvate  (cytosol)
   Genes: ((BN2087_RS01005 or BN2087_RS05625) and (BN2087_RS01000 or BN2087_RS05630)) or BN2087_RS02010

Subsystem: Methionine and cysteine metabolism